Organism: Castanea mollissima. Proteins placed by automatic annotation (unreviewed entries).

Member: tRNA 4-demethylwyosine synthase (AdoMet-dependent) (EC 4.1.3.44). Genes: CMV_025150 (A0A8J4QDP3), CMV_004888 (A0A8J4W1Z1)
  N(1)-methylguanosine(37) in tRNA(Phe) + pyruvate + S-adenosyl-L-methionine = 4-demethylwyosine(37) in tRNA(Phe) + 5'-deoxyadenosine + L-methionine + CO2 + H2O [RHEA:36347]
Member: tRNA(Phe) 7-[(3-amino-3-carboxypropyl)-4-demethylwyosine(37)-N(4)]-methyltransferase (EC 2.1.1.282); tRNA(Phe) (4-demethylwyosine(37)-C(7)) aminocarboxypropyltransferase (EC 2.5.1.114). Genes: CMV_020583 (A0A8J4VFN9)
  4-demethyl-7-[(3S)-3-amino-3-carboxypropyl]wyosine(37) in tRNA(Phe) + S-adenosyl-L-methionine = 7-[(3S)-3-amino-3-carboxypropyl]wyosine(37) in tRNA(Phe) + S-adenosyl-L-homocysteine + H(+) [RHEA:36635]
  4-demethylwyosine(37) in tRNA(Phe) + S-adenosyl-L-methionine = 4-demethyl-7-[(3S)-3-amino-3-carboxypropyl]wyosine(37) in tRNA(Phe) + S-methyl-5'-thioadenosine + H(+) [RHEA:36355]

Pathway: wybutosine-tRNA(Phe) biosynthesis (trna modification) in Castanea mollissima.
